Pathway: Mannose type O-glycan biosynthesis - Dermacoccus abyssi
KEGG pathway day00515
Organism: Dermacoccus abyssi (Prokaryotes > Bacteria > Actinomycetota > Dermacoccus)
Derived from the reference map by orthology, which does not show that the pathway is active here.
Class: Metabolism > Glycan biosynthesis and metabolism

Biosynthesis of mammalian O-mannosyl glycans is initiated by the transfer of mannose from mannose-P-Dol to serine or threonine residue, followed by extensions with N-acetylglucosamine (GlcNAc) and galactose (Gal) to generate core M1, M2 and M3 glycans. Core M1 and M2 glycans can then be further attached by fucose residues, sialic acid terminals and sulfatded glucuroinc acid terminals. Core M3 glycan is involved in the synthesis of alpha-dystroglycan, a heavily glycosylated protein found in muscle and brain tissues. Core M3 glycan contains a tandem repeat of ribitol 5-phosphate (Rbo5P) and -alpha3-GlcA-beta3-Xyl- repeating structures. Defects of genes encoding core glycans and modified core M3 glycans are associated with various congenital diseases, such as muscular dystrophies caused by reduced O-mannosylation of alpha-dystroglycan in skeletal muscles.

Reactions
Dolichyl phosphate D-mannose + [Protein]-L-serine => (Man)1 (Ser/Thr)1. Dolichyl phosphate D-mannose + [Protein]-L-serine <=> Dolichyl phosphate + G13027 (R07620, EC 2.4.1.109). Catalysed by dolichyl-phosphate-mannose-protein mannosyltransferase: FV141_10565.
